Organism: Bos taurus

Function:
Decreases the sensitivity of PDP1 to magnesium ions, and this inhibition is reversed by the polyamine spermine.

Reactions catalysed:
Dimethylglycine + Water => Formaldehyde + Sarcosine

Enzyme or complex: Dimethylglycine dehydrogenase, mitochondrial (Pyruvate dehydrogenase phosphatase regulatory subunit, mitochondrial, PDPR, UniProt O46504)